Lelliottia_amnigena_S37_bc37_testmultiplegenomes (TheMEMOLab/SalmonMicrobialGenomeAtlas_SMGA): Reactions with no subsystem (part 4 of 5)
Organism: Lelliottia amnigena
379 reactions and 460 genes.

223. phosphatidylglycerol phosphate phosphatase periplasm n C18 0 (R_rxn09106), EC 3.1.3.27
   H2O + Phosphatidylglycerophosphate (dioctadecanoyl, n-C18:0) => H+ + Phosphate + Phosphatidylglycerol (dioctadecanoyl, n-C18:0)  (cytosol)
   Genes: Lelliottia_amnigena_S37_bc37__testmultiplegenomes.RAST.CDS.4029

224. glycerol 3 phosphate acyl coa acyltransferase 16 0 (R_rxn10202), EC 2.3.1.15
   H+ + Glycerol 3-phosphate + Palmitoyl-CoA (n-C16:0CoA) => CoA + 1-hexadecanoyl-sn-glycerol 3-phosphate  (cytosol)
   Genes: Lelliottia_amnigena_S37_bc37__testmultiplegenomes.RAST.CDS.1321

225. myristoyl glycerol 3 phosphate O acyltransferase (R_rxn10203), EC 2.3.1.15
   Glycerol 3-phosphate + Tetradecanoyl-CoA (n-C14:0CoA) => CoA + 1-tetradecanoyl-sn-glycerol 3-phosphate  (cytosol)
   Genes: Lelliottia_amnigena_S37_bc37__testmultiplegenomes.RAST.CDS.1321

226. isoheptadecanoyl CDPdiacylglycerol sn glycerol 3 phosphate 3 phosphatidyltransferase (R_rxn10259), EC 2.7.8.5
   Glycerol 3-phosphate + cdpdihpdecg <=> CMP + pgpi17  (cytosol)
   Genes: Lelliottia_amnigena_S37_bc37__testmultiplegenomes.RAST.CDS.4494 or Lelliottia_amnigena_S37_bc37__testmultiplegenomes.RAST.CDS.4495

227. isoheptadecanoyl Phosphatidylglycerophosphate phosphohydrolase (R_rxn10265), EC 3.1.3.27
   H2O + pgpi17 => H+ + Phosphate + pgi17  (cytosol)
   Genes: Lelliottia_amnigena_S37_bc37__testmultiplegenomes.RAST.CDS.4029

228. anteisoheptadecanoyl CDPdiacylglycerol sn glycerol 3 phosphate 3 phosphatidyltransferase (R_rxn10260), EC 2.7.8.5
   Glycerol 3-phosphate + cdpdaihpdecg <=> CMP + pgpai17  (cytosol)
   Genes: Lelliottia_amnigena_S37_bc37__testmultiplegenomes.RAST.CDS.4495 or Lelliottia_amnigena_S37_bc37__testmultiplegenomes.RAST.CDS.4494

229. anteisoheptadecanoyl Phosphatidylglycerophosphate phosphohydrolase (R_rxn10266), EC 3.1.3.27
   H2O + pgpai17 => H+ + Phosphate + pgai17  (cytosol)
   Genes: Lelliottia_amnigena_S37_bc37__testmultiplegenomes.RAST.CDS.4029

230. isotetradecanoyl CDPdiacylglycerol sn glycerol 3 phosphate 3 phosphatidyltransferase (R_rxn10261), EC 2.7.8.5
   Glycerol 3-phosphate + cdpditdecg <=> CMP + pgpi14  (cytosol)
   Genes: Lelliottia_amnigena_S37_bc37__testmultiplegenomes.RAST.CDS.4494 or Lelliottia_amnigena_S37_bc37__testmultiplegenomes.RAST.CDS.4495

231. isotetradecanoyl Phosphatidylglycerophosphate phosphohydrolase (R_rxn10267), EC 3.1.3.27
   H2O + pgpi14 => H+ + Phosphate + pgi14  (cytosol)
   Genes: Lelliottia_amnigena_S37_bc37__testmultiplegenomes.RAST.CDS.4029

232. isopentadecanoyl CDPdiacylglycerol sn glycerol 3 phosphate 3 phosphatidyltransferase (R_rxn10262), EC 2.7.8.5
   Glycerol 3-phosphate + cdpdipdecg <=> CMP + pgpi15  (cytosol)
   Genes: Lelliottia_amnigena_S37_bc37__testmultiplegenomes.RAST.CDS.4495 or Lelliottia_amnigena_S37_bc37__testmultiplegenomes.RAST.CDS.4494

233. isopentadecanoyl Phosphatidylglycerophosphate phosphohydrolase (R_rxn10268), EC 3.1.3.27
   H2O + pgpi15 => H+ + Phosphate + pgi15  (cytosol)
   Genes: Lelliottia_amnigena_S37_bc37__testmultiplegenomes.RAST.CDS.4029

234. anteisopentadecanoyl CDPdiacylglycerol sn glycerol 3 phosphate 3 phosphatidyltransferase (R_rxn10263), EC 2.7.8.5
   Glycerol 3-phosphate + cdpdaipdecg <=> CMP + pgpai15  (cytosol)
   Genes: Lelliottia_amnigena_S37_bc37__testmultiplegenomes.RAST.CDS.4494 or Lelliottia_amnigena_S37_bc37__testmultiplegenomes.RAST.CDS.4495

235. anteisopentadecanoyl Phosphatidylglycerophosphate phosphohydrolase (R_rxn10269), EC 3.1.3.27
   H2O + pgpai15 => H+ + Phosphate + pgai15  (cytosol)
   Genes: Lelliottia_amnigena_S37_bc37__testmultiplegenomes.RAST.CDS.4029

236. isohexadecanoyl CDPdiacylglycerol sn glycerol 3 phosphate 3 phosphatidyltransferase (R_rxn10264), EC 2.7.8.5
   Glycerol 3-phosphate + cdpdihdecg <=> CMP + pgpi16  (cytosol)
   Genes: Lelliottia_amnigena_S37_bc37__testmultiplegenomes.RAST.CDS.4494 or Lelliottia_amnigena_S37_bc37__testmultiplegenomes.RAST.CDS.4495

237. isohexadecanoyl Phosphatidylglycerophosphate phosphohydrolase (R_rxn10270), EC 3.1.3.27
   H2O + pgpi16 => H+ + Phosphate + pgi16  (cytosol)
   Genes: Lelliottia_amnigena_S37_bc37__testmultiplegenomes.RAST.CDS.4029

238. L Serine hydro lyase adding homocysteine (R_rxn00953), EC 4.2.1.22
   L-Homocysteine + L-Serine <=> H2O + L-Cystathionine  (cytosol)
   Genes: Lelliottia_amnigena_S37_bc37__testmultiplegenomes.RAST.CDS.3056 or Lelliottia_amnigena_S37_bc37__testmultiplegenomes.RAST.CDS.3057

239. Cystathionine L homocysteine lyase deaminating (R_rxn00950), EC 4.4.1.8
   H2O + L-Cystathionine => Ammonium + Pyruvate + L-Homocysteine  (cytosol)
   Genes: Lelliottia_amnigena_S37_bc37__testmultiplegenomes.RAST.CDS.6009 or Lelliottia_amnigena_S37_bc37__testmultiplegenomes.RAST.CDS.6008 or Lelliottia_amnigena_S37_bc37__testmultiplegenomes.RAST.CDS.6010

240. Phosphatidylserine syntase n C12 0 (R_rxn09205), EC 2.7.8.8
   L-Serine + CDP-1,2-didodecanoylglycerol => 2 H+ + CMP + Phosphatidylserine (didodecanoyl, n-C12:0)  (cytosol)
   Genes: Lelliottia_amnigena_S37_bc37__testmultiplegenomes.RAST.CDS.5394

241. Phosphatidylserine decarboxylase n C12 0 (R_rxn09197), EC 4.1.1.65
   2 H+ + Phosphatidylserine (didodecanoyl, n-C12:0) => CO2 + Phosphatidylethanolamine (didodecanoyl, n-C12:0)  (cytosol)
   Genes: Lelliottia_amnigena_S37_bc37__testmultiplegenomes.RAST.CDS.1160

242. Phosphatidylserine syntase n C14 0 (R_rxn09206), EC 2.7.8.8
   L-Serine + CDP-1,2-ditetradecanoylglycerol => 2 H+ + CMP + Phosphatidylserine (ditetradecanoyl, n-C14:0)  (cytosol)
   Genes: Lelliottia_amnigena_S37_bc37__testmultiplegenomes.RAST.CDS.5394

243. Phosphatidylserine decarboxylase n C14 0 (R_rxn09198), EC 4.1.1.65
   2 H+ + Phosphatidylserine (ditetradecanoyl, n-C14:0) => CO2 + Phosphatidylethanolamine (ditetradecanoyl, n-C14:0)  (cytosol)
   Genes: Lelliottia_amnigena_S37_bc37__testmultiplegenomes.RAST.CDS.1160

244. Phosphatidylserine syntase n C14 1 (R_rxn09207), EC 2.7.8.8
   L-Serine + CDP-1,2-ditetradec-7-enoylglycerol => 2 H+ + CMP + Phosphatidylserine (ditetradec-7-enoyl, n-C14:1)  (cytosol)
   Genes: Lelliottia_amnigena_S37_bc37__testmultiplegenomes.RAST.CDS.5394

245. Phosphatidylserine decarboxylase n C14 1 (R_rxn09199), EC 4.1.1.65
   2 H+ + Phosphatidylserine (ditetradec-7-enoyl, n-C14:1) => CO2 + Phosphatidylethanolamine (ditetradec-7-enoyl, n-C14:1)  (cytosol)
   Genes: Lelliottia_amnigena_S37_bc37__testmultiplegenomes.RAST.CDS.1160

246. Phosphatidylserine syntase n C16 0 (R_rxn09208), EC 2.7.8.8
   L-Serine + CDP-1,2-dihexadecanoylglycerol => 2 H+ + CMP + Phosphatidylserine (dihexadecanoyl, n-C16:0)  (cytosol)
   Genes: Lelliottia_amnigena_S37_bc37__testmultiplegenomes.RAST.CDS.5394

247. Phosphatidylserine decarboxylase n C16 0 (R_rxn09200), EC 4.1.1.65
   2 H+ + Phosphatidylserine (dihexadecanoyl, n-C16:0) => CO2 + Phosphatidylethanolamine (dihexadecanoyl, n-C16:0)  (cytosol)
   Genes: Lelliottia_amnigena_S37_bc37__testmultiplegenomes.RAST.CDS.1160

248. Phosphatidylserine syntase n C16 1 (R_rxn09209), EC 2.7.8.8
   L-Serine + CDP-1,2-dihexadec-9-enoylglycerol => 2 H+ + CMP + Phosphatidylserine (dihexadec-9-enoyl, n-C16:1)  (cytosol)
   Genes: Lelliottia_amnigena_S37_bc37__testmultiplegenomes.RAST.CDS.5394

249. Phosphatidylserine decarboxylase n C16 1 (R_rxn09201), EC 4.1.1.65
   2 H+ + Phosphatidylserine (dihexadec-9-enoyl, n-C16:1) => CO2 + Phosphatidylethanolamine (dihexadec-9enoyl, n-C16:1)  (cytosol)
   Genes: Lelliottia_amnigena_S37_bc37__testmultiplegenomes.RAST.CDS.1160

250. Phosphatidylserine syntase n C18 0 (R_rxn09210), EC 2.7.8.8
   L-Serine + CDP-1,2-dioctadecanoylglycerol => 2 H+ + CMP + Phosphatidylserine (dioctadecanoyl, n-C18:0)  (cytosol)
   Genes: Lelliottia_amnigena_S37_bc37__testmultiplegenomes.RAST.CDS.5394

251. Phosphatidylserine decarboxylase n C18 0 (R_rxn09202), EC 4.1.1.65
   2 H+ + Phosphatidylserine (dioctadecanoyl, n-C18:0) => CO2 + Phosphatidylethanolamine (dioctadecanoyl, n-C18:0)  (cytosol)
   Genes: Lelliottia_amnigena_S37_bc37__testmultiplegenomes.RAST.CDS.1160

252. isoheptadecanoyl CDPdiacylglycerol serine O phosphatidyltransferase (R_rxn10226), EC 2.7.8.8
   L-Serine + cdpdihpdecg => 2 H+ + CMP + psi17  (cytosol)
   Genes: Lelliottia_amnigena_S37_bc37__testmultiplegenomes.RAST.CDS.5394

253. isoheptadecanoyl phosphatidylserine decarboxylase (R_rxn10232), EC 4.1.1.65
   2 H+ + psi17 => CO2 + pei17  (cytosol)
   Genes: Lelliottia_amnigena_S37_bc37__testmultiplegenomes.RAST.CDS.1160

254. anteisoheptadecanoyl CDPdiacylglycerol serine O phosphatidyltransferase (R_rxn10227), EC 2.7.8.8
   L-Serine + cdpdaihpdecg => 2 H+ + CMP + psai17  (cytosol)
   Genes: Lelliottia_amnigena_S37_bc37__testmultiplegenomes.RAST.CDS.5394

255. anteisoheptadecanoyl phosphatidylserine decarboxylase (R_rxn10233), EC 4.1.1.65
   2 H+ + psai17 => CO2 + peai17  (cytosol)
   Genes: Lelliottia_amnigena_S37_bc37__testmultiplegenomes.RAST.CDS.1160

256. isotetradecanoyl CDPdiacylglycerol serine O phosphatidyltransferase (R_rxn10228), EC 2.7.8.8
   L-Serine + cdpditdecg => 2 H+ + CMP + psi14  (cytosol)
   Genes: Lelliottia_amnigena_S37_bc37__testmultiplegenomes.RAST.CDS.5394

257. isotetradecanoyl phosphatidylserine decarboxylase (R_rxn10234), EC 4.1.1.65
   2 H+ + psi14 => CO2 + pei14  (cytosol)
   Genes: Lelliottia_amnigena_S37_bc37__testmultiplegenomes.RAST.CDS.1160

258. isopentadecanoyl CDPdiacylglycerol serine O phosphatidyltransferase (R_rxn10229), EC 2.7.8.8
   L-Serine + cdpdipdecg => 2 H+ + CMP + psi15  (cytosol)
   Genes: Lelliottia_amnigena_S37_bc37__testmultiplegenomes.RAST.CDS.5394

259. isopentadecanoyl phosphatidylserine decarboxylase (R_rxn10235), EC 4.1.1.65
   2 H+ + psi15 => CO2 + pei15  (cytosol)
   Genes: Lelliottia_amnigena_S37_bc37__testmultiplegenomes.RAST.CDS.1160

260. anteisopentadecanoyl CDPdiacylglycerol serine O phosphatidyltransferase (R_rxn10230), EC 2.7.8.8
   L-Serine + cdpdaipdecg => 2 H+ + CMP + psai15  (cytosol)
   Genes: Lelliottia_amnigena_S37_bc37__testmultiplegenomes.RAST.CDS.5394

261. anteisopentadecanoyl phosphatidylserine decarboxylase (R_rxn10236), EC 4.1.1.65
   2 H+ + psai15 => CO2 + peai15  (cytosol)
   Genes: Lelliottia_amnigena_S37_bc37__testmultiplegenomes.RAST.CDS.1160

262. isohexadecanoyl CDPdiacylglycerol serine O phosphatidyltransferase (R_rxn10231), EC 2.7.8.8
   L-Serine + cdpdihdecg => 2 H+ + CMP + psi16  (cytosol)
   Genes: Lelliottia_amnigena_S37_bc37__testmultiplegenomes.RAST.CDS.5394

263. isohexadecanoyl phosphatidylserine decarboxylase (R_rxn10237), EC 4.1.1.65
   2 H+ + psi16 => CO2 + pei16  (cytosol)
   Genes: Lelliottia_amnigena_S37_bc37__testmultiplegenomes.RAST.CDS.1160

264. CDP diacylglycerol synthetase n C14 0 (R_rxn08307), EC 2.7.7.41
   CTP + 1,2-ditetradecanoyl-sn-glycerol 3-phosphate => H+ + Diphosphate + CDP-1,2-ditetradecanoylglycerol  (cytosol)
   Genes: Lelliottia_amnigena_S37_bc37__testmultiplegenomes.RAST.CDS.591

265. CDP Diacylglycerol pyrophostatase n C14 0 (R_rxn08200), EC 3.6.1.26
   H2O + CDP-1,2-ditetradecanoylglycerol => H+ + CMP + 1,2-ditetradecanoyl-sn-glycerol 3-phosphate  (cytosol)
   Genes: Lelliottia_amnigena_S37_bc37__testmultiplegenomes.RAST.CDS.1830

266. myristoyl CoA hydrolase (R_rxn08441), EC 3.1.2.2
   H2O + Tetradecanoyl-CoA (n-C14:0CoA) => H+ + CoA + Tetradecanoate (n-C14:0)  (cytosol)
   Genes: Lelliottia_amnigena_S37_bc37__testmultiplegenomes.RAST.CDS.317

267. RXN0 6973c (R_rxn05737), EC 1.14.14.5
   O2 + Reduced FMN + Taurine => H2O + H+ + FMN + Sulfite + Aminoacetaldehyde  (cytosol)
   Genes: Lelliottia_amnigena_S37_bc37__testmultiplegenomes.RAST.CDS.6600 or Lelliottia_amnigena_S37_bc37__testmultiplegenomes.RAST.CDS.6598 or Lelliottia_amnigena_S37_bc37__testmultiplegenomes.RAST.CDS.6599

268. aldehyde dehydrogenase aminoacetaldehyde NAD (R_rxn05735)
   H2O + NAD+ + Aminoacetaldehyde => 2 H+ + NADH + Glycine  (cytosol)
   Genes: Lelliottia_amnigena_S37_bc37__testmultiplegenomes.RAST.CDS.1462

269. protein dithiol NADP plus oxidoreductase (R_rxn06526), EC 1.8.1.8
   NADP+ + prodthl <=> H+ + NADPH + prodslfd  (cytosol)
   Genes: Lelliottia_amnigena_S37_bc37__testmultiplegenomes.RAST.CDS.1196 or Lelliottia_amnigena_S37_bc37__testmultiplegenomes.RAST.CDS.1198 or Lelliottia_amnigena_S37_bc37__testmultiplegenomes.RAST.CDS.1195 or Lelliottia_amnigena_S37_bc37__testmultiplegenomes.RAST.CDS.1197 or Lelliottia_amnigena_S37_bc37__testmultiplegenomes.RAST.CDS.1199

270. GcpE protein nuclear gene for chloroplast product (R_rxn06991), EC 1.17.4.3
   2-C-methyl-D-erythritol 2,4-cyclodiphosphate + prodthl => H2O + 1-hydroxy-2-methyl-2-(E)-butenyl 4-diphosphate + prodslfd  (cytosol)
   Genes: unknown gene

271. GTP GTP guanylyltransferase (R_rxn07846), EC 2.7.7.65
   2 GTP => 2 H+ + 2 Diphosphate + cdiGMP  (cytosol)
   Genes: Lelliottia_amnigena_S37_bc37__testmultiplegenomes.RAST.CDS.2848 or Lelliottia_amnigena_S37_bc37__testmultiplegenomes.RAST.CDS.2849 or Lelliottia_amnigena_S37_bc37__testmultiplegenomes.RAST.CDS.2847

272. cyclic bis3 5diguanylate 3 guanylylhydrolase (R_rxn14146), EC 3.1.4.52
   H2O + cdiGMP <=> H+ + 5'-Phosphoguanylyl(3'->5')guanosine  (cytosol)
   Genes: Lelliottia_amnigena_S37_bc37__testmultiplegenomes.RAST.CDS.2080 or (Lelliottia_amnigena_S37_bc37__testmultiplegenomes.RAST.CDS.4315 or Lelliottia_amnigena_S37_bc37__testmultiplegenomes.RAST.CDS.4314 or Lelliottia_amnigena_S37_bc37__testmultiplegenomes.RAST.CDS.4316) or (Lelliottia_amnigena_S37_bc37__testmultiplegenomes.RAST.CDS.2068 or Lelliottia_amnigena_S37_bc37__testmultiplegenomes.RAST.CDS.2067) or (Lelliottia_amnigena_S37_bc37__testmultiplegenomes.RAST.CDS.5148 or Lelliottia_amnigena_S37_bc37__testmultiplegenomes.RAST.CDS.5149) or (Lelliottia_amnigena_S37_bc37__testmultiplegenomes.RAST.CDS.4018 or Lelliottia_amnigena_S37_bc37__testmultiplegenomes.RAST.CDS.4017) or (Lelliottia_amnigena_S37_bc37__testmultiplegenomes.RAST.CDS.1296 or Lelliottia_amnigena_S37_bc37__testmultiplegenomes.RAST.CDS.1295 or Lelliottia_amnigena_S37_bc37__testmultiplegenomes.RAST.CDS.1294)

273. 3 hydroxyacyl acyl carrier protein dehydratase n C12 1 (R_rxn07976), EC 4.2.1.61
   (R)-3-hydroxy-cis-dodec-5-enoyl-[acyl-carrier protein] <=> H2O + Trans-3-cis-5-dodecenoyl-[acyl-carrier protein]  (cytosol)
   Genes: Lelliottia_amnigena_S37_bc37__testmultiplegenomes.RAST.CDS.6620 or (Lelliottia_amnigena_S37_bc37__testmultiplegenomes.RAST.CDS.581 or Lelliottia_amnigena_S37_bc37__testmultiplegenomes.RAST.CDS.582)

274. 3 hydroxyacyl acyl carrier protein dehydratase n C14 1 (R_rxn07977), EC 4.2.1.61
   (R)-3-hydroxy-cis-myristol-7-eoyl-[acyl-carrier protein] <=> H2O + Trans-3-cis-7-myristoleoyl-[acyl-carrier protein]  (cytosol)
   Genes: (Lelliottia_amnigena_S37_bc37__testmultiplegenomes.RAST.CDS.581 or Lelliottia_amnigena_S37_bc37__testmultiplegenomes.RAST.CDS.582) or Lelliottia_amnigena_S37_bc37__testmultiplegenomes.RAST.CDS.6620

275. 3 hydroxyacyl acyl carrier protein dehydratase n C16 1 (R_rxn07978), EC 4.2.1.61
   (R)-3-hydroxy-cis-palm-9-eoyl-[acyl-carrier protein] <=> H2O + Trans-3-cis-9-palmitoleoyl-[acyl-carrier protein]  (cytosol)
   Genes: Lelliottia_amnigena_S37_bc37__testmultiplegenomes.RAST.CDS.6620

276. 3 hydroxyacyl acyl carrier protein dehydratase n C18 1 (R_rxn07980), EC 4.2.1.61
   (R)-3-hydroxy-cis-vacc-11-enoyl-[acyl-carrier protein] <=> H2O + Trans-3-cis-11-vacceoyl-[acyl-carrier protein]  (cytosol)
   Genes: Lelliottia_amnigena_S37_bc37__testmultiplegenomes.RAST.CDS.6620

277. 3 hydroxyacyl acyl carrier protein dehydratase n C4 0 (R_rxn07981), EC 4.2.1.58
   (3R)-3-Hydroxyacyl-[acyl-carrier protein] <=> H2O + But-2-enoyl-[acyl-carrier protein]  (cytosol)
   Genes: Lelliottia_amnigena_S37_bc37__testmultiplegenomes.RAST.CDS.6620

278. UDP N acetyl D mannosaminuronic acid transferase (R_rxn08045)
   UDP-N-acetyl-D-mannosaminouronate + Undecaprenyl diphospho N-acetyl-glucosamine <=> UDP + Undecaprenyl-diphospho-N-acetylglucosamine-N-acetylmannosaminuronate  (cytosol)
   Genes: Lelliottia_amnigena_S37_bc37__testmultiplegenomes.RAST.CDS.1929 or Lelliottia_amnigena_S37_bc37__testmultiplegenomes.RAST.CDS.1931 or Lelliottia_amnigena_S37_bc37__testmultiplegenomes.RAST.CDS.1930

279. N Acetyl D glucosamineanhydrousN Acetylmuramyl tripeptide amidase periplasm (R_rxn08073)
   H2O + N-Acetyl-D-glucosamine(anhydrous)N-Acetylmuramyl-tripeptide <=> L-alanine-D-glutamate-meso-2,6-diaminoheptanedioate + N-Acetyl-D-glucosamine(anhydrous)N-Acetylmuramic acid  (cytosol)
   Genes: (Lelliottia_amnigena_S37_bc37__testmultiplegenomes.RAST.CDS.6490 or Lelliottia_amnigena_S37_bc37__testmultiplegenomes.RAST.CDS.680) or (Lelliottia_amnigena_S37_bc37__testmultiplegenomes.RAST.CDS.1151 or Lelliottia_amnigena_S37_bc37__testmultiplegenomes.RAST.CDS.5748 or Lelliottia_amnigena_S37_bc37__testmultiplegenomes.RAST.CDS.6490 or Lelliottia_amnigena_S37_bc37__testmultiplegenomes.RAST.CDS.5180 or Lelliottia_amnigena_S37_bc37__testmultiplegenomes.RAST.CDS.5749 or Lelliottia_amnigena_S37_bc37__testmultiplegenomes.RAST.CDS.1152)

280. anhydrous N Acetylmuramyl tripeptide amidase (R_rxn08123)
   H2O + 1,6-anhydrous-N-Acetylmuramyl-tripeptide <=> L-alanine-D-glutamate-meso-2,6-diaminoheptanedioate + 1,6-anhydrous-N-Acetylmuramate  (cytosol)
   Genes: (Lelliottia_amnigena_S37_bc37__testmultiplegenomes.RAST.CDS.6490 or Lelliottia_amnigena_S37_bc37__testmultiplegenomes.RAST.CDS.680) or (Lelliottia_amnigena_S37_bc37__testmultiplegenomes.RAST.CDS.1152 or Lelliottia_amnigena_S37_bc37__testmultiplegenomes.RAST.CDS.5749 or Lelliottia_amnigena_S37_bc37__testmultiplegenomes.RAST.CDS.5180 or Lelliottia_amnigena_S37_bc37__testmultiplegenomes.RAST.CDS.6490 or Lelliottia_amnigena_S37_bc37__testmultiplegenomes.RAST.CDS.5748 or Lelliottia_amnigena_S37_bc37__testmultiplegenomes.RAST.CDS.1151)

281. anhydrous N Acetylmuramyl tetrapeptide amidase (R_rxn08124)
   H2O + 1,6-anhydrous-N-Acetylmuramyl-tetrapeptide <=> 1,6-anhydrous-N-Acetylmuramate + L-alanine-D-glutamate-meso-2,6-diaminoheptanedioate-D-alanine  (cytosol)
   Genes: (Lelliottia_amnigena_S37_bc37__testmultiplegenomes.RAST.CDS.6490 or Lelliottia_amnigena_S37_bc37__testmultiplegenomes.RAST.CDS.680) or (Lelliottia_amnigena_S37_bc37__testmultiplegenomes.RAST.CDS.1151 or Lelliottia_amnigena_S37_bc37__testmultiplegenomes.RAST.CDS.5748 or Lelliottia_amnigena_S37_bc37__testmultiplegenomes.RAST.CDS.5180 or Lelliottia_amnigena_S37_bc37__testmultiplegenomes.RAST.CDS.5749 or Lelliottia_amnigena_S37_bc37__testmultiplegenomes.RAST.CDS.6490 or Lelliottia_amnigena_S37_bc37__testmultiplegenomes.RAST.CDS.1152)

282. UDP N acetylmuramate L alanyl gamma D glutamyl meso diaminopimelate D alanine ligase (R_rxn09360)
   ATP + UDP-N-acetylmuramate + L-alanine-D-glutamate-meso-2,6-diaminoheptanedioate-D-alanine => H+ + ADP + Phosphate + UDP-N-acetylmuramoyl-L-alanyl-D-gamma-glutamyl-meso-2,6-diaminopimelate-D-alanine  (cytosol)
   Genes: Lelliottia_amnigena_S37_bc37__testmultiplegenomes.RAST.CDS.1064

283. UDP N acetylmuramoyl L alanyl D gamma glutamyl meso 2 6 diaminopimelate D alanine L D carboxypeptidase (R_rxn09359)
   H2O + UDP-N-acetylmuramoyl-L-alanyl-D-gamma-glutamyl-meso-2,6-diaminopimelate-D-alanine <=> D-Alanine + UDP-N-acetylmuramoyl-L-alanyl-D-gamma-glutamyl-meso-2,6-diaminopimelate  (cytosol)
   Genes: Lelliottia_amnigena_S37_bc37__testmultiplegenomes.RAST.CDS.4277 or Lelliottia_amnigena_S37_bc37__testmultiplegenomes.RAST.CDS.4276

284. murein D D carboxypeptidase murein5px4p periplasm (R_rxn08890), EC 3.4.16.4
   H2O + Two disacharide linked murein units, pentapeptide crosslinked tetrapeptide (A2pm->D-ala) (middle of chain) <=> D-Alanine + Two disacharide linked murein units, tetrapeptide corsslinked tetrapeptide (A2pm->D-ala) (middle of chain)  (cytosol)
   Genes: Lelliottia_amnigena_S37_bc37__testmultiplegenomes.RAST.CDS.6446 or Lelliottia_amnigena_S37_bc37__testmultiplegenomes.RAST.CDS.6165 or Lelliottia_amnigena_S37_bc37__testmultiplegenomes.RAST.CDS.4736 or Lelliottia_amnigena_S37_bc37__testmultiplegenomes.RAST.CDS.4735 or Lelliottia_amnigena_S37_bc37__testmultiplegenomes.RAST.CDS.6167 or Lelliottia_amnigena_S37_bc37__testmultiplegenomes.RAST.CDS.6168 or Lelliottia_amnigena_S37_bc37__testmultiplegenomes.RAST.CDS.6445 or Lelliottia_amnigena_S37_bc37__testmultiplegenomes.RAST.CDS.6166 or Lelliottia_amnigena_S37_bc37__testmultiplegenomes.RAST.CDS.2611

285. murein D D carboxypeptidase murein5p4p periplasm (R_rxn08893), EC 3.4.16.4
   H2O + Two linked disacharide pentapeptide and tetrapeptide murein units (uncrosslinked, middle of chain) <=> D-Alanine + Two linked disacharide tetrapeptide murein units (uncrosslinked, middle of chain)  (cytosol)
   Genes: Lelliottia_amnigena_S37_bc37__testmultiplegenomes.RAST.CDS.6446 or Lelliottia_amnigena_S37_bc37__testmultiplegenomes.RAST.CDS.4736 or Lelliottia_amnigena_S37_bc37__testmultiplegenomes.RAST.CDS.6165 or Lelliottia_amnigena_S37_bc37__testmultiplegenomes.RAST.CDS.6167 or Lelliottia_amnigena_S37_bc37__testmultiplegenomes.RAST.CDS.4735 or Lelliottia_amnigena_S37_bc37__testmultiplegenomes.RAST.CDS.6168 or Lelliottia_amnigena_S37_bc37__testmultiplegenomes.RAST.CDS.6445 or Lelliottia_amnigena_S37_bc37__testmultiplegenomes.RAST.CDS.6166 or Lelliottia_amnigena_S37_bc37__testmultiplegenomes.RAST.CDS.2611

286. 1 6 anhydrous N Acetylmuramate kinase (R_rxn08136)
   ATP + H2O + 1,6-anhydrous-N-Acetylmuramate => ADP + N-acetylmuramate 6-phosphate  (cytosol)
   Genes: Lelliottia_amnigena_S37_bc37__testmultiplegenomes.RAST.CDS.3127 or Lelliottia_amnigena_S37_bc37__testmultiplegenomes.RAST.CDS.3126

287. 4 amino 2 methyl 5 phosphomethylpyrimidine synthetase (R_rxn08131)
   H2O + NAD+ + 5-amino-1-(5-phospho-D-ribosyl)imidazole <=> 4 H+ + NADH + 2 Formate + 4-Amino-2-methyl-5-phosphomethylpyrimidine  (cytosol)
   Genes: Lelliottia_amnigena_S37_bc37__testmultiplegenomes.RAST.CDS.1372 or Lelliottia_amnigena_S37_bc37__testmultiplegenomes.RAST.CDS.1373

288. P1 P5 bis5 adenosylpentaphosphate nucleotidohydrolase ATP forming (R_rxn08137), EC 3.6.1.61
   H2O + P1,P5-Bis(5'-adenosyl) pentaphosphate <=> ATP + ADP  (cytosol)
   Genes: Lelliottia_amnigena_S37_bc37__testmultiplegenomes.RAST.CDS.766

289. arsenate reductase (R_rxn08171)
   H+ + 2 Reduced glutathione + Arsenate <=> H2O + Oxidized glutathione + Arsenite  (cytosol)
   Genes: Lelliottia_amnigena_S37_bc37__testmultiplegenomes.RAST.CDS.6756 or Lelliottia_amnigena_S37_bc37__testmultiplegenomes.RAST.CDS.6757

290. L allo threonine dehydrogenase (R_rxn08172)
   NADP+ + L-Allo-threonine <=> H+ + NADPH + L-2-Amino-3-oxobutanoate  (cytosol)
   Genes: Lelliottia_amnigena_S37_bc37__testmultiplegenomes.RAST.CDS.3430 or Lelliottia_amnigena_S37_bc37__testmultiplegenomes.RAST.CDS.3429

291. Biotin sulfoxide reductase (R_rxn08178)
   H+ + NADH + D-biotin d-sulfoxide => H2O + NAD+ + Biotin  (cytosol)
   Genes: (Lelliottia_amnigena_S37_bc37__testmultiplegenomes.RAST.CDS.1423 or Lelliottia_amnigena_S37_bc37__testmultiplegenomes.RAST.CDS.1424) or (Lelliottia_amnigena_S37_bc37__testmultiplegenomes.RAST.CDS.1424 or Lelliottia_amnigena_S37_bc37__testmultiplegenomes.RAST.CDS.1423) or (Lelliottia_amnigena_S37_bc37__testmultiplegenomes.RAST.CDS.1424 or Lelliottia_amnigena_S37_bc37__testmultiplegenomes.RAST.CDS.1423)

292. diacylglycerol kinase n C12 0 (R_rxn08294), EC 2.7.1.107
   ATP + 1,2-Diacyl-sn-glycerol (didodecanoyl, n-C12:0) => ADP + 1,2-didodecanoyl-sn-glycerol 3-phosphate  (cytosol)
   Genes: Lelliottia_amnigena_S37_bc37__testmultiplegenomes.RAST.CDS.1320

293. CDP diacylglycerol synthetase n C12 0 (R_rxn08306), EC 2.7.7.41
   CTP + 1,2-didodecanoyl-sn-glycerol 3-phosphate => H+ + Diphosphate + CDP-1,2-didodecanoylglycerol  (cytosol)
   Genes: Lelliottia_amnigena_S37_bc37__testmultiplegenomes.RAST.CDS.591

294. CDP Diacylglycerol pyrophostatase n C12 0 (R_rxn08199), EC 3.6.1.26
   H2O + CDP-1,2-didodecanoylglycerol => H+ + CMP + 1,2-didodecanoyl-sn-glycerol 3-phosphate  (cytosol)
   Genes: Lelliottia_amnigena_S37_bc37__testmultiplegenomes.RAST.CDS.1830

295. diacylglycerol kinase n C14 0 (R_rxn08295), EC 2.7.1.107
   ATP + 1,2-Diacyl-sn-glycerol (ditetradecanoyl, n-C14:0) => ADP + 1,2-ditetradecanoyl-sn-glycerol 3-phosphate  (cytosol)
   Genes: Lelliottia_amnigena_S37_bc37__testmultiplegenomes.RAST.CDS.1320

296. diacylglycerol kinase n C14 1 (R_rxn08296), EC 2.7.1.107
   ATP + 1,2-Diacyl-sn-glycerol (ditetradec-7-enoyl, n-C14:1) => ADP + 1,2-ditetradec-7-enoyl-sn-glycerol 3-phosphate  (cytosol)
   Genes: Lelliottia_amnigena_S37_bc37__testmultiplegenomes.RAST.CDS.1320

297. CDP diacylglycerol synthetase n C14 1 (R_rxn08308), EC 2.7.7.41
   CTP + 1,2-ditetradec-7-enoyl-sn-glycerol 3-phosphate => H+ + Diphosphate + CDP-1,2-ditetradec-7-enoylglycerol  (cytosol)
   Genes: Lelliottia_amnigena_S37_bc37__testmultiplegenomes.RAST.CDS.591

298. CDP Diacylglycerol pyrophostatase n C14 1 (R_rxn08201), EC 3.6.1.26
   H2O + CDP-1,2-ditetradec-7-enoylglycerol => H+ + CMP + 1,2-ditetradec-7-enoyl-sn-glycerol 3-phosphate  (cytosol)
   Genes: Lelliottia_amnigena_S37_bc37__testmultiplegenomes.RAST.CDS.1830

299. diacylglycerol kinase n C16 0 (R_rxn08297), EC 2.7.1.107
   ATP + 1,2-Diacyl-sn-glycerol (dihexadecanoyl, n-C16:0) => ADP + 1,2-dihexadecanoyl-sn-glycerol 3-phosphate  (cytosol)
   Genes: Lelliottia_amnigena_S37_bc37__testmultiplegenomes.RAST.CDS.1320

300. CDP diacylglycerol synthetase n C16 0 (R_rxn08309), EC 2.7.7.41
   CTP + 1,2-dihexadecanoyl-sn-glycerol 3-phosphate => H+ + Diphosphate + CDP-1,2-dihexadecanoylglycerol  (cytosol)
   Genes: Lelliottia_amnigena_S37_bc37__testmultiplegenomes.RAST.CDS.591

301. CDP Diacylglycerol pyrophostatase n C16 0 (R_rxn08202), EC 3.6.1.26
   H2O + CDP-1,2-dihexadecanoylglycerol => H+ + CMP + 1,2-dihexadecanoyl-sn-glycerol 3-phosphate  (cytosol)
   Genes: Lelliottia_amnigena_S37_bc37__testmultiplegenomes.RAST.CDS.1830

302. diacylglycerol kinase n C16 1 (R_rxn08298), EC 2.7.1.107
   ATP + 1,2-Diacyl-sn-glycerol (dihexadec-9-enoyl, n-C16:1) => ADP + 1,2-dihexadec-9-enoyl-sn-glycerol 3-phosphate  (cytosol)
   Genes: Lelliottia_amnigena_S37_bc37__testmultiplegenomes.RAST.CDS.1320

303. CDP diacylglycerol synthetase n C16 1 (R_rxn08310), EC 2.7.7.41
   CTP + 1,2-dihexadec-9-enoyl-sn-glycerol 3-phosphate => H+ + Diphosphate + CDP-1,2-dihexadec-9-enoylglycerol  (cytosol)
   Genes: Lelliottia_amnigena_S37_bc37__testmultiplegenomes.RAST.CDS.591

304. CDP Diacylglycerol pyrophostatase n C16 1 (R_rxn08203), EC 3.6.1.26
   H2O + CDP-1,2-dihexadec-9-enoylglycerol => H+ + CMP + 1,2-dihexadec-9-enoyl-sn-glycerol 3-phosphate  (cytosol)
   Genes: Lelliottia_amnigena_S37_bc37__testmultiplegenomes.RAST.CDS.1830

305. diacylglycerol kinase n C18 0 (R_rxn08299), EC 2.7.1.107
   ATP + 1,2-Diacyl-sn-glycerol (dioctadecanoyl, n-C18:0) => ADP + 1,2-dioctadecanoyl-sn-glycerol 3-phosphate  (cytosol)
   Genes: Lelliottia_amnigena_S37_bc37__testmultiplegenomes.RAST.CDS.1320

306. CDP diacylglycerol synthetase n C18 0 (R_rxn08311), EC 2.7.7.41
   CTP + 1,2-dioctadecanoyl-sn-glycerol 3-phosphate => H+ + Diphosphate + CDP-1,2-dioctadecanoylglycerol  (cytosol)
   Genes: Lelliottia_amnigena_S37_bc37__testmultiplegenomes.RAST.CDS.591

307. CDP Diacylglycerol pyrophostatase n C18 0 (R_rxn08204), EC 3.6.1.26
   H2O + CDP-1,2-dioctadecanoylglycerol => H+ + CMP + 1,2-dioctadecanoyl-sn-glycerol 3-phosphate  (cytosol)
   Genes: Lelliottia_amnigena_S37_bc37__testmultiplegenomes.RAST.CDS.1830

308. RXN0 382c (R_rxn08380), EC 2.7.1.-
   ATP + 1-deoxy-D-xylulose => H+ + ADP + 1-deoxy-D-xylulose 5-phosphate  (cytosol)
   Genes: Lelliottia_amnigena_S37_bc37__testmultiplegenomes.RAST.CDS.1449

309. fatty acid CoA thioesterase tetradecenoate (R_rxn08442)
   H2O + Tetradecenoyl-CoA;(2E)-Tetradecenoyl-CoA => 2 H+ + CoA + Tetradecenoate (n-C14:1)  (cytosol)
   Genes: Lelliottia_amnigena_S37_bc37__testmultiplegenomes.RAST.CDS.317

310. RXN 13418c (R_rxn08467), EC 1.14.14.5
   O2 + Reduced FMN + Isethionic acid => H2O + H+ + FMN + Sulfite + Glycolaldehyde  (cytosol)
   Genes: Lelliottia_amnigena_S37_bc37__testmultiplegenomes.RAST.CDS.6598 or Lelliottia_amnigena_S37_bc37__testmultiplegenomes.RAST.CDS.6600 or Lelliottia_amnigena_S37_bc37__testmultiplegenomes.RAST.CDS.6599

311. FMNH2 dependent monooxygenase ethanesulfonate (R_rxn08469)
   O2 + Reduced FMN + Ethanesulfonate => H2O + H+ + FMN + Acetaldehyde + Sulfite  (cytosol)
   Genes: Lelliottia_amnigena_S37_bc37__testmultiplegenomes.RAST.CDS.6600 or Lelliottia_amnigena_S37_bc37__testmultiplegenomes.RAST.CDS.6598 or Lelliottia_amnigena_S37_bc37__testmultiplegenomes.RAST.CDS.6599

312. FMNH2 dependent monooxygenase butanesulfonate (R_rxn08470), EC 1.14.14.5
   O2 + Reduced FMN + Butanesulfonate => H2O + H+ + FMN + Sulfite + Butanal  (cytosol)
   Genes: Lelliottia_amnigena_S37_bc37__testmultiplegenomes.RAST.CDS.6600 or Lelliottia_amnigena_S37_bc37__testmultiplegenomes.RAST.CDS.6598 or Lelliottia_amnigena_S37_bc37__testmultiplegenomes.RAST.CDS.6599

313. FMNH2 dependent monooxygenase sulfoacetate (R_rxn08471)
   O2 + Reduced FMN + Sulfoacetate => H2O + H+ + FMN + Glyoxylate + Sulfite  (cytosol)
   Genes: Lelliottia_amnigena_S37_bc37__testmultiplegenomes.RAST.CDS.6599 or Lelliottia_amnigena_S37_bc37__testmultiplegenomes.RAST.CDS.6598 or Lelliottia_amnigena_S37_bc37__testmultiplegenomes.RAST.CDS.6600

314. aldehyde dehydrogenase glyoxylate NAD (R_rxn05734)
   H2O + NAD+ + Glyoxylate <=> 2 H+ + NADH + Oxalate  (cytosol)
   Genes: Lelliottia_amnigena_S37_bc37__testmultiplegenomes.RAST.CDS.1462

315. RXN 13329c (R_rxn23589)
   Ammonium + Glyoxylate => H2O + imogly  (cytosol)
   Genes: unknown gene

316. enterobactin FeIII binding spontaneous (R_rxn08502)
   Enterochelin + Iron (Fe3+) => Fe-enterobactin  (extracellular space)
   Genes: unknown gene

317. GDP mannose mannosyl hydrolase (R_rxn08599)
   H2O + GDP-D-mannose <=> GDP + D-Mannose  (cytosol)
   Genes: Lelliottia_amnigena_S37_bc37__testmultiplegenomes.RAST.CDS.4780

318. Gp4G hydrolase (R_rxn08667)
   H2O + gppppg <=> 2 GDP  (cytosol)
   Genes: Lelliottia_amnigena_S37_bc37__testmultiplegenomes.RAST.CDS.766

319. LPS heptose kinase I LPS core synthesis (R_rxn08708)
   ATP + Heptosyl-heptosyl-kdo2-lipidA => 4 H+ + ADP + Phospho-heptosyl-heptosyl-kdo2-lipidA  (cytosol)
   Genes: unknown gene

320. heptosyltransferase III LPS core synthesis (R_rxn08712)
   ADP-L-glycero-D-manno-heptose + Phospho-heptosyl-heptosyl-kdo2-lipidA <=> ADP + Heptosyl-phospho-heptosyl-heptosyl-kdo2-lipidA  (cytosol)
   Genes: Lelliottia_amnigena_S37_bc37__testmultiplegenomes.RAST.CDS.1503

321. LPS heptose kinase II LPS core synthesis (R_rxn08709)
   ATP + Heptosyl-phospho-heptosyl-heptosyl-kdo2-lipidA => H+ + ADP + Phospho-heptosyl-phospho-heptosyl-heptosyl-kdo2-lipidA  (cytosol)
   Genes: unknown gene

322. 3 deoxy D manno octulosonic acid transferase III LPS core biosynthesis (R_rxn08954)
   CMP-3-deoxy-D-manno-octulosonate + Phospho-heptosyl-phospho-heptosyl-heptosyl-kdo2-lipidA => H+ + CMP + Kdo-phospho-heptosyl-phospho-heptosyl-heptosyl-kdo2-lipidA  (cytosol)
   Genes: unknown gene

323. rhamnosyltransferase I LPS core biosynthesis (R_rxn09225)
   4 H+ + DTDP-L-rhamnose + Kdo-phospho-heptosyl-phospho-heptosyl-heptosyl-kdo2-lipidA => DTDP + Inner core oligosaccharide lipid A (E coli)  (cytosol)
   Genes: unknown gene

324. glucosyltransferase I LPS core synthesis (R_rxn08618)
   UDPglucose + Inner core oligosaccharide lipid A (E coli) => 4 H+ + UDP + Glucosyl-inner core oligosaccharide lipid A  (cytosol)
   Genes: unknown gene

325. galactosyltransferase I LPS core synthesis (R_rxn08583)
   UDPglucose + Glucosyl-inner core oligosaccharide lipid A => UDP + Galactosyl-glucosyl-inner core oligosaccharide lipid A  (cytosol)
   Genes: unknown gene

326. glucosyltransferase II LPS core synthesis (R_rxn08619)
   UDPglucose + Galactosyl-glucosyl-inner core oligosaccharide lipid A => UDP + Glucosyl-galactosyl-glucosyl-inner core oligosaccharide lipid A  (cytosol)
   Genes: unknown gene

327. glucosyltransferase III LPS core synthesis (R_rxn08620)
   UDPglucose + Glucosyl-galactosyl-glucosyl-inner core oligosaccharide lipid A => UDP + Glucosyl-glucosyl-galactosyl-glucosyl-inner core oligosaccharide lipid A  (cytosol)
   Genes: unknown gene